Organism: Psychrobacillus lasiicapitis. Proteins placed by automatic annotation (unreviewed entries).

Sub-pathway: (R)-pantoate from 3-methyl-2-oxobutanoate
Step 1 of 2: 3-methyl-2-oxobutanoate hydroxymethyltransferase (EC 2.1.2.11). Genes: panB (FG382_01980, A0A544THM8)
  (6R)-5,10-methylene-5,6,7,8-tetrahydrofolate + 3-methyl-2-oxobutanoate + H2O = 2-dehydropantoate + (6S)-5,6,7,8-tetrahydrofolate [RHEA:11824]
Step 2 of 2: 2-dehydropantoate 2-reductase (EC 1.1.1.169). Genes: FG382_11150 (A0A544T6L8), FG382_04185 (A0A544TER1)
  (R)-pantoate + NADP(+) = 2-dehydropantoate + NADPH + H(+) [RHEA:16233]

Sub-pathway: beta-alanine from L-aspartate
Step 1 of 1: aspartate 1-decarboxylase (EC 4.1.1.11). Genes: panD (FG382_01970, A0A544THM2)
  L-aspartate + H(+) = beta-alanine + CO2 [RHEA:19497]

Sub-pathway: (R)-pantothenate from (R)-pantoate and beta-alanine
Step 1 of 1: pantoate--beta-alanine ligase (AMP-forming) (EC 6.3.2.1). Genes: panC (FG382_01975, A0A544THK2)
  (R)-pantoate + beta-alanine + ATP = (R)-pantothenate + AMP + diphosphate + H(+) [RHEA:10912]

Pathway: (R)-pantothenate biosynthesis (cofactor biosynthesis) in Psychrobacillus lasiicapitis.
